# Phosphotransferase system (PTS) - Humidisolicoccus flavus
KEGG pathway hfa02060
Organism: Humidisolicoccus flavus (Prokaryotes > Bacteria > Actinomycetota > Humidisolicoccus)
Genes are placed on KEGG's reference pathway by orthology. The organism may not use every step.
Class: Environmental Information Processing > Membrane transport

Interactions and regulation (reference wiring, genes placed by orthology)
  Key: -> activation, -| inhibition, => induced expression, =| repressed expression, --- binding, -+- dissociation, ..> indirect effect, -/- lost interaction, ... state change.
  ptsP -> U2H20_07040 [ptsH]/U2H20_09620 [ptsH] (phosphorylation)
  U2H20_07040 [ptsH]/U2H20_09620 [ptsH] -> U2H20_07030 [cmtB]/U2H20_07035 [mtlA]; the complex of U2H20_09595 [manZ] + U2H20_09590 [manY] + U2H20_09580 [manXa]; the complex of U2H20_06280 [srlE] + U2H20_06275 [srlB] + U2H20_06285 [srlA]; the complex of U2H20_06235 [gatB] + U2H20_06240 [gatC] + U2H20_06230 [gatA]; the complex of U2H20_07635 [ulaA] + U2H20_07625 [ulaC]/U2H20_11070 [ulaC] + U2H20_07630 [ulaB]/U2H20_11075 [ulaB] (phosphorylation)
  The complex of U2H20_09595 [manZ] + U2H20_09590 [manY] + U2H20_09580 [manXa] is linked to D-Mannose 6-phosphate (relation type not given)
  The complex of U2H20_06235 [gatB] + U2H20_06240 [gatC] + U2H20_06230 [gatA] is linked to Galactitol 1-phosphate (relation type not given)
  The complex of U2H20_06280 [srlE] + U2H20_06275 [srlB] + U2H20_06285 [srlA] is linked to Sorbitol 6-phosphate (relation type not given)
  U2H20_07030 [cmtB]/U2H20_07035 [mtlA] is linked to D-Mannitol 1-phosphate (relation type not given)
  The complex of U2H20_07635 [ulaA] + U2H20_07625 [ulaC]/U2H20_11070 [ulaC] + U2H20_07630 [ulaB]/U2H20_11075 [ulaB] is linked to L-Ascorbate 6-phosphate (relation type not given)
  U2H20_07040 [ptsH]/U2H20_09620 [ptsH] -> U2H20_06520 [fruA] (phosphorylation)
  D-Mannose is linked to the complex of U2H20_09595 [manZ] + U2H20_09590 [manY] + U2H20_09580 [manXa] (relation type not given)
  U2H20_06515 [fruK] is linked to beta-D-Fructose 1,6-bisphosphate (relation type not given)
  D-Sorbitol is linked to the complex of U2H20_06280 [srlE] + U2H20_06275 [srlB] + U2H20_06285 [srlA] (relation type not given)
  Galactitol is linked to the complex of U2H20_06235 [gatB] + U2H20_06240 [gatC] + U2H20_06230 [gatA] (relation type not given)
  Mannitol is linked to U2H20_07030 [cmtB]/U2H20_07035 [mtlA] (relation type not given)
  Ascorbate is linked to the complex of U2H20_07635 [ulaA] + U2H20_07625 [ulaC]/U2H20_11070 [ulaC] + U2H20_07630 [ulaB]/U2H20_11075 [ulaB] (relation type not given)

Genes
  ptsP (U2H20_09625): (GenBank) phosphoenolpyruvate--protein phosphotransferase [K08483; EC 2.7.3.9]
  ptsP (U2H20_10925): (GenBank) phosphoenolpyruvate--protein phosphotransferase [K08483; EC 2.7.3.9]
  U2H20_07040: HPr family phosphocarrier protein [K02784]
  U2H20_09620: HPr family phosphocarrier protein [K02784]
  U2H20_07030: PTS sugar transporter subunit IIA [K02798; EC 2.7.1.197]
  U2H20_07035: PTS mannitol transporter subunit IICB [K02800; EC 2.7.1.197]
  U2H20_09580: PTS sugar transporter subunit IIA [K02793; EC 2.7.1.191]
  U2H20_09590: PTS sugar transporter subunit IIC [K02795]
  U2H20_09595: PTS system mannose/fructose/sorbose family transporter subunit IID [K02796]
  U2H20_06275: PTS glucitol/sorbitol transporter subunit IIA [K02781; EC 2.7.1.198]
  U2H20_06280: PTS sorbitol transporter subunit IIB [K02782; EC 2.7.1.198]
  U2H20_06285: PTS glucitol/sorbitol transporter subunit IIC [K02783]
  U2H20_06230: PTS sugar transporter subunit IIA [K02773; EC 2.7.1.200]
  U2H20_06235: PTS sugar transporter subunit IIB [K02774; EC 2.7.1.200]
  U2H20_06240: PTS transporter subunit IIC [K02775]
  U2H20_07625: PTS sugar transporter subunit IIA [K02821; EC 2.7.1.194]
  U2H20_11070: PTS sugar transporter subunit IIA [K02821; EC 2.7.1.194]
  U2H20_07630: PTS sugar transporter subunit IIB [K02822; EC 2.7.1.194]
  U2H20_11075: PTS sugar transporter subunit IIB [K02822; EC 2.7.1.194]
  U2H20_07635: PTS ascorbate transporter subunit IIC [K03475]
  U2H20_06520: fructose-specific PTS transporter subunit EIIC [K02770; EC 2.7.1.202]
  U2H20_06515: 1-phosphofructokinase family hexose kinase [K00882; EC 2.7.1.56]
